Lysine degradation - Stenotrophomonas forensis
KEGG pathway sfoe00310
Organism: Stenotrophomonas forensis (Prokaryotes > Bacteria > other Gammaproteobacteria > Stenotrophomonas)
The steps and any description are KEGG's general ones. This genome's genes are matched to them by orthology.
Only part of this genome's gene assignments is listed here.
Class: Metabolism > Amino acid metabolism

## Reactions
5-Aminopentanoate <=> 5-Oxopentanoate. 5-Aminopentanoate + 2-Oxoglutarate <=> 5-Oxopentanoate + L-Glutamate (R02274, EC 2.6.1.48). Catalysed by 4-aminobutyrate aminotransferase / (S)-3-amino-2-methylpropionate transaminase / 5-aminovalerate transaminase: K5L94_06610.
[Dihydrolipoyllysine-residue succinyltransferase] S-glutaryldihydrolipoyllysine => Glutaryl-CoA. Glutaryl-CoA + Enzyme N6-(dihydrolipoyl)lysine <=> CoA + [Dihydrolipoyllysine-residue succinyltransferase] S-glutaryldihydrolipoyllysine (R02571, EC 2.3.1.61). Catalysed by 2-oxoglutarate dehydrogenase E2 component (dihydrolipoamide succinyltransferase): sucB (K5L94_14790).
